Organism: Exiguobacterium sp. AT1b. Proteins placed by automatic annotation (unreviewed entries).

Other members. Genes: EAT1b_0698 (C4L4A7)

Pathway: acetoin degradation (ketone degradation) in Exiguobacterium sp. AT1b.
